# Cellular respiration > oxidative phosphorylation > ATP synthase complex > peripheral MF1 subcomplex > subunit gamma

Organism: Schrenkiella parvula
Source: MapMan bin assignment (PLAZA 5.0)

Genes assigned to this bin (1):
- Sp4g15380

Identifier: 2.4.6.2.3
Parent bin: Cellular respiration > oxidative phosphorylation > ATP synthase complex > peripheral MF1 subcomplex
